Organism: Porphyromonas levii. Proteins placed by automatic annotation (unreviewed entries).

Sub-pathway: D-glyceraldehyde 3-phosphate and glycerone phosphate from D-glucose
Step 2 of 4: glucose-6-phosphate isomerase (EC 5.3.1.9). Genes: pgi (E4P47_05805, A0A4Y8WNU9)
  alpha-D-glucose 6-phosphate = beta-D-fructose 6-phosphate [RHEA:11816]
Step 3 of 4: diphosphate--fructose-6-phosphate 1-phosphotransferase (EC 2.7.1.90). Genes: pfp (E4P47_02040, A0A4Y8WRI3)
  beta-D-fructose 6-phosphate + diphosphate = beta-D-fructose 1,6-bisphosphate + phosphate + H(+) [RHEA:13613]
Step 3 of 4: 6-phosphofructokinase (EC 2.7.1.11). Genes: pfkA (E4P47_04995, A0A4Y8WP51), pfkA (E4P47_02470, A0A4Y8WQL4)
  beta-D-fructose 6-phosphate + ATP = beta-D-fructose 1,6-bisphosphate + ADP + H(+) [RHEA:16109]

Sub-pathway: D-glyceraldehyde 3-phosphate from glycerone phosphate
Step 1 of 1: triose-phosphate isomerase (EC 5.3.1.1). Genes: tpiA (E4P47_01100, A0A4Y8WRD9)
  D-glyceraldehyde 3-phosphate = dihydroxyacetone phosphate [RHEA:18585]

Sub-pathway: pyruvate from D-glyceraldehyde 3-phosphate
Step 2 of 5: phosphoglycerate kinase (EC 2.7.2.3). Genes: pgk (E4P47_06415, A0A4Y8WNK5)
  (2R)-3-phosphoglycerate + ATP = (2R)-3-phospho-glyceroyl phosphate + ADP [RHEA:14801]
Step 3 of 5: phosphoglycerate mutase (2,3-diphosphoglycerate-dependent) (EC 5.4.2.11); phosphoglycerate mutase (2,3-diphosphoglycerate-independent) (EC 5.4.2.12). Genes: gpmA (E4P47_06020, A0A4Y8WP80)
  (2R)-2-phosphoglycerate = (2R)-3-phosphoglycerate [RHEA:15901]
Step 4 of 5: phosphopyruvate hydratase (EC 4.2.1.11). Genes: eno (E4P47_09010, A0A4Y8WM48)
  (2R)-2-phosphoglycerate = phosphoenolpyruvate + H2O [RHEA:10164]
Step 5 of 5: pyruvate kinase (EC 2.7.1.40). Genes: pyk (E4P47_00095, A0A4Y8WSF6)
  pyruvate + ATP = phosphoenolpyruvate + ADP + H(+) [RHEA:18157]

Pathway: glycolysis (carbohydrate degradation) in Porphyromonas levii.
